Organism: Populus trichocarpa
Source: MapMan bin assignment (PLAZA 5.0)

Genes assigned to this bin (2):
- LOC7460727 (photosystem II core complex proteins psbY, chloroplastic)
- LOC7480941 (photosystem II core complex proteins psbY, chloroplastic)

MapMan bin: Photosynthesis > photophosphorylation > photosystem II > PS-II complex > component PsbY
Identifier: 1.1.1.2.13
Parent bin: Photosynthesis > photophosphorylation > photosystem II > PS-II complex
